Organism: Chenopodium quinoa
Source: MapMan bin assignment (MapMan store resource 546)

Subgroup 1 (2):
aur62018591-ra, aur62020827-ra

Subgroup 3 (2):
aur62020697-ra, aur62028027-ra

Subgroup 4 (1):
aur62003642-ra

Subgroup 5 (4):
aur62010137-ra, aur62002001-ra, aur62003801-ra, aur62013129-ra

Subgroup 6 (8):
aur62019940-ra aur62002661-ra aur62007076-ra aur62020212-ra aur62036344-ra aur62030704-ra aur62001573-ra aur62034029-ra

Subgroup 7 (2):
aur62037625-ra, aur62041068-ra

Subgroup 8 (4):
aur62001586-ra, aur62020196-ra, aur62038409-ra, aur62036297-ra

Subgroup 9 (8):
aur62019038-ra aur62037966-ra aur62027875-ra aur62020297-ra aur62043084-ra aur62027175-ra aur62037702-ra aur62003289-ra

Subgroup 10 (2):
aur62032431-ra, aur62024790-ra

Subgroup 12 (2):
aur62019122-ra, aur62014380-ra

MapMan bin: Protein homeostasis > ubiquitin-proteasome system > ubiquitin-fold protein deconjugation > ubiquitin deconjugation > UBP deubiquitinase activities
Identifier: 19.2.3.1.1
Parent bin: Protein homeostasis > ubiquitin-proteasome system > ubiquitin-fold protein deconjugation > ubiquitin deconjugation
Child terms with annotated genes: Protein homeostasis > ubiquitin-proteasome system > ubiquitin-fold protein deconjugation > ubiquitin deconjugation > UBP deubiquitinase activities > deubiquitinase (UBP1-2) (2); Protein homeostasis > ubiquitin-proteasome system > ubiquitin-fold protein deconjugation > ubiquitin deconjugation > UBP deubiquitinase activities > deubiquitinase (UBP26) (2); Protein homeostasis > ubiquitin-proteasome system > ubiquitin-fold protein deconjugation > ubiquitin deconjugation > UBP deubiquitinase activities > deubiquitinase (UBP27) (1); Protein homeostasis > ubiquitin-proteasome system > ubiquitin-fold protein deconjugation > ubiquitin deconjugation > UBP deubiquitinase activities > deubiquitinase (UBP3-4) (4); Protein homeostasis > ubiquitin-proteasome system > ubiquitin-fold protein deconjugation > ubiquitin deconjugation > UBP deubiquitinase activities > deubiquitinase (UBP5/8-11) (8); Protein homeostasis > ubiquitin-proteasome system > ubiquitin-fold protein deconjugation > ubiquitin deconjugation > UBP deubiquitinase activities > deubiquitinase (UBP6-7) (2); Protein homeostasis > ubiquitin-proteasome system > ubiquitin-fold protein deconjugation > ubiquitin deconjugation > UBP deubiquitinase activities > deubiquitinase (UBP12-13) (4); Protein homeostasis > ubiquitin-proteasome system > ubiquitin-fold protein deconjugation > ubiquitin deconjugation > UBP deubiquitinase activities > deubiquitinase (UBP15-21) (8); Protein homeostasis > ubiquitin-proteasome system > ubiquitin-fold protein deconjugation > ubiquitin deconjugation > UBP deubiquitinase activities > deubiquitinase (UBP22) (2); Protein homeostasis > ubiquitin-proteasome system > ubiquitin-fold protein deconjugation > ubiquitin deconjugation > UBP deubiquitinase activities > deubiquitinase (UBP24) (2)
